One subsystem of AGORA2 Acinetobacter nosocomialis WC 487, a genome-scale metabolic model of Acinetobacter nosocomialis WC 487, version 2.01: 24 reactions and 21 genes.

1. 4-amino-4-deoxychorismate synthase, EC 2.6.1.85
   chorismate + L-glutamine => 4-amino-4-deoxychorismate + L-glutamate  (cytosol)
   Genes: 903917.3.409_21.peg or 903917.3.988_22.peg

2. 4-aminobenzoate synthase, EC 4.1.3.38
   4-amino-4-deoxychorismate => 4-Aminobenzoate + H+ + Pyruvate  (cytosol)
   Genes: 903917.3.1378.peg

3. dihydropteroate synthase, EC 2.5.1.15
   2-Amino-4-hydroxy-6-hydroxymethyl-7,8-dihydropteridine + 4-Aminobenzoate => Dihydropteroate + H2O  (cytosol)
   Genes: Acinetobacter_nosocomialis_WC_487__.RAST.CDS.2131

4. dihydrofolate synthase, EC 6.3.2.12
   ATP + Dihydropteroate + L-glutamate => ADP + 7,8-Dihydrofolate + H+ + phosphate  (cytosol)
   Genes: 903917.3.2977_11_19.peg

5. dihydrofolate reductase, EC 1.5.1.3
   7,8-Dihydrofolate + NADP+ <=> Folate + NADPH  (cytosol)
   Genes: Acinetobacter_nosocomialis_WC_487__.RAST.CDS.1361

6. Dihydrofolate Reductase, EC 1.5.1.3
   7,8-Dihydrofolate + H+ + NADPH <=> NADP+ + 5,6,7,8-Tetrahydrofolate  (cytosol)
   Genes: 903917.3.1291_12.peg or 903917.3.769_12.peg

7. TetrahydrofolateL-glutamate gamma-ligase (ADP-forming), EC 6.3.2.17
   ATP + L-glutamate + 5,6,7,8-Tetrahydrofolate => ADP + H+ + phosphate + Tetrahydrofolyl-[Glu](2)  (cytosol)
   Genes: 903917.3.2977_11_19.peg

8. dihydropteroate synthase, EC 2.5.1.15
   2-Amino-4-hydroxy-6-hydroxymethyl-7,8-dihydropteridine diphosphate + 4-Aminobenzoate => Dihydropteroate + Diphosphate  (cytosol)
   Genes: 903917.3.2038.peg

9. Folylpolyglutamate Synthetase (10Fthf), EC 6.3.2.17
   10-Formyltetrahydrofolate + ATP + 4 L-glutamate => 10-formyltetrahydrofolate-[Glu](5) + ADP + 3 H2O + H+ + phosphate  (cytosol)
   Genes: Acinetobacter_nosocomialis_WC_487__.RAST.CDS.3086 and Acinetobacter_nosocomialis_WC_487__.RAST.CDS.3086

10. alkaline phosphatase (Dihydroneopterin), EC 3.1.3.1
   7,8-dihydroneopterin 3-triphosphate(4-) + 3 H2O => Dihydroneopterin + 2 H+ + 3 phosphate  (cytosol)
   Genes: Acinetobacter_nosocomialis_WC_487__.RAST.CDS.1386

11. dihydroneopterin aldolase, EC 4.1.2.25
   Dihydroneopterin => 2-Amino-4-hydroxy-6-hydroxymethyl-7,8-dihydropteridine + glycolaldehyde  (cytosol)
   Genes: 903917.3.3135_7.peg

12. 2-amino-4-hydroxy-6-hydroxymethyldihydropteridine diphosphokinase, EC 2.7.6.3
   2-Amino-4-hydroxy-6-hydroxymethyl-7,8-dihydropteridine + ATP => 2-Amino-4-hydroxy-6-hydroxymethyl-7,8-dihydropteridine diphosphate + AMP + H+  (cytosol)
   Genes: 903917.3.2308.peg or 903917.3.3134.peg

13. Meso-diaminopimelate D-dehydrogenase, EC 1.4.1.16
   meso-2,6-Diaminoheptanedioate + H2O + NADP+ <=> H+ + L-2-Amino-6-oxopimelate + NADPH + Ammonium  (cytosol)
   Genes: 903917.3.1456.peg

14. Dihydroneopterin triphosphate pyrophosphatase, EC 3.6.1.-
   7,8-dihydroneopterin 3-triphosphate(4-) + H2O => Dihydroneopterin monophosphate + H+ + Diphosphate  (cytosol)

15. Dihydroneopterin monophosphate dephosphorylase, EC 3.6.1.-
   Dihydroneopterin monophosphate + H2O => Dihydroneopterin + phosphate  (cytosol)

16. 5-Formethyltetrahydrofolate Cyclo-Ligase, EC 6.3.3.2
   5-formyltetrahydrofolate(2-) + ATP => ADP + 5,10-Methenyltetrahydrofolate + phosphate  (cytosol)
   Genes: Acinetobacter_nosocomialis_WC_487__.RAST.CDS.2542

17. Methenyltetrahydrofolate Cyclohydrolase, EC 3.5.4.9
   H2O + 5,10-Methenyltetrahydrofolate <=> 10-Formyltetrahydrofolate + H+  (cytosol)
   Genes: Acinetobacter_nosocomialis_WC_487__.RAST.CDS.2127 and Acinetobacter_nosocomialis_WC_487__.RAST.CDS.2127

18. formyltetrahydrofolate deformylase, EC 3.5.1.10
   10-Formyltetrahydrofolate + H2O => Formate + H+ + 5,6,7,8-Tetrahydrofolate  (cytosol)
   Genes: Acinetobacter_nosocomialis_WC_487__.RAST.CDS.2655

19. Methylenetetrahydrofolate Dehydrogenase (NADP), EC 1.5.1.5
   5,10-Methylenetetrahydrofolate + NADP+ <=> 5,10-Methenyltetrahydrofolate + NADPH  (cytosol)
   Genes: Acinetobacter_nosocomialis_WC_487__.RAST.CDS.2127 and Acinetobacter_nosocomialis_WC_487__.RAST.CDS.2127

20. methylenetetrahydrofolate reductase NADPH2, EC 1.5.1.20
   5-Methyltetrahydrofolate + NADP+ <=> 2 H+ + 5,10-Methylenetetrahydrofolate + NADPH  (cytosol)
   Genes: Acinetobacter_nosocomialis_WC_487__.RAST.CDS.655 or Acinetobacter_nosocomialis_WC_487__.RAST.CDS.414

21. GTP 7, 8-8, 9-Dihydrolase, EC 3.5.4.16
   GTP + H2O => Formamidopyrimidine nucleoside triphosphate  (cytosol)
   Genes: Acinetobacter_nosocomialis_WC_487__.RAST.CDS.440

22. Formamidopyrimidine Nucleoside Triphosphate 7, 8-8, 9-Dihydrolase, EC 3.5.4.16
   Formamidopyrimidine nucleoside triphosphate + H2O => 2,5-Diaminopyrimidine nucleoside triphosphate + Formate + H+  (cytosol)
   Genes: Acinetobacter_nosocomialis_WC_487__.RAST.CDS.440

23. GTP 7, 8-8, 9-Dihydrolase, EC 3.5.4.16
   2,5-Diaminopyrimidine nucleoside triphosphate => 2,5-Diamino-6-(5-triphosphoryl-3,4-trihydroxy-2-oxopentyl)- amino-4-oxopyrimidine  (cytosol)
   Genes: Acinetobacter_nosocomialis_WC_487__.RAST.CDS.440

24. 2-Amino-4-Hydroxy-6- (Erythro-1, 2, 3-Trihydroxypropyl) Dihydropteridine Triphosphate 7, 8-8, 9-Dihydrolase, EC 3.5.4.16
   7,8-dihydroneopterin 3-triphosphate(4-) + H2O => 2,5-Diamino-6-(5-triphosphoryl-3,4-trihydroxy-2-oxopentyl)- amino-4-oxopyrimidine  (cytosol)
   Genes: Acinetobacter_nosocomialis_WC_487__.RAST.CDS.440

Subsystem: Folate metabolism